Lipoprotein biosynthesis (diacylglyceryl transfer) in Liberibacter crescens BT-1

Class: Protein modification. Proteins placed by automatic annotation (unreviewed entries).

Member: phosphatidylglycerol--prolipoprotein diacylglyceryl transferase (EC 2.5.1.145). Genes: lgt (B488_12420, L0EUK0)
  L-cysteinyl-[prolipoprotein] + a 1,2-diacyl-sn-glycero-3-phospho-(1'-sn-glycerol) = an S-1,2-diacyl-sn-glyceryl-L-cysteinyl-[prolipoprotein] + sn-glycerol 1-phosphate + H(+) [RHEA:56712]
